Organism: Allium sativum
Source: MapMan bin assignment (PLAZA 5.0)

Genes assigned to this bin (7):
Asa2G04155, Asa3G03023, Asa6G06238, Asa6G06239, Asa7G07212, Asa7G07213, Asa8G05664

MapMan bin: Photosynthesis > CAM/C4 photosynthesis > phosphoenolpyruvate (PEP) carboxylase activity > PEP carboxylase
Identifier: 1.4.1.1
Parent bin: Photosynthesis > CAM/C4 photosynthesis > phosphoenolpyruvate (PEP) carboxylase activity
